Peroxisomal fatty acid beta-oxidation in Fusarium mexicanum

Class: Lipid metabolism. Proteins placed by automatic annotation (unreviewed entries).

Member: acyl-CoA oxidase (EC 1.3.3.6). Genes: FMEXI_8249 (A0A8H5IRL5)
  a 2,3-saturated acyl-CoA + O2 = a (2E)-enoyl-CoA + H2O2 [RHEA:38959]
